Pathway: Monobactam biosynthesis - Pseudomonas brenneri
KEGG pathway pbre00261
Organism: Pseudomonas brenneri (Prokaryotes > Bacteria > other Gammaproteobacteria > Pseudomonas)
Projected from a reference pathway through KEGG orthologs, so not all of it need apply to this organism.
Class: Metabolism > Biosynthesis of other secondary metabolites

Monobactams are beta-lactam antibiotics containing a monocyclic beta-lactam nucleus, which is structurally different from penicillin and cephalosporin core structures with another fused ring. This diagram shows biosynthesis of nocardicin A, a naturally occurring monobactam, via the pentapeptide formed by condensation of L-4-hydroxyphenylglycine (L-pHPG), L-arginine and L-serine. Other naturally occurring monobactams are also shown but the biosynthetic pathway is not yet fully characterized. Sulfazecin and other 3-aminomonobactamic acid derivatives are derived from serine or threonine, and tabtoxinine-beta-lactam is a phytotoxin. Aztreonam, a synthetic monobactam originally isolated as SQ 26,180 from Chromobacterium violaceum, is the first clinically used monobactam.

Reactions:
* L-4-Hydroxyphenylglycine + L-Arginine + L-Serine => Nocardicin G. 5 ATP + 3 L-4-Hydroxyphenylglycine + L-Arginine + L-Serine + H2O <=> 5 AMP + 5 Diphosphate + Nocardicin G + L-4-Hydroxyphenylglycyl-L-arginine (R10880). Catalysed by MbtH protein: QDY63_19305.
* L-Aspartate => 4-Phospho-L-aspartate. ATP + L-Aspartate <=> ADP + 4-Phospho-L-aspartate (R00480, EC 2.7.2.4). Catalysed by aspartate kinase: QDY63_21880.
* Sulfate => Adenylyl sulfate. ATP + Sulfate <=> Diphosphate + Adenylyl sulfate (R00529, EC 2.7.7.4). Catalysed by bifunctional enzyme CysN/CysC: cysN (QDY63_05905); sulfate adenylyltransferase subunit 2: cysD (QDY63_05900).
* Pyruvate + L-Aspartate 4-semialdehyde => (2S,4S)-4-Hydroxy-2,3,4,5-tetrahydrodipicolinate. L-Aspartate 4-semialdehyde + Pyruvate <=> (2S,4S)-4-Hydroxy-2,3,4,5-tetrahydrodipicolinate + H2O (R10147, EC 4.3.3.7). Catalysed by 4-hydroxy-tetrahydrodipicolinate synthase: QDY63_07860, dapA (QDY63_08095).
* (2S,4S)-4-Hydroxy-2,3,4,5-tetrahydrodipicolinate => 2,3,4,5-Tetrahydrodipicolinate. 2,3,4,5-Tetrahydrodipicolinate + NAD+ + H2O <=> (2S,4S)-4-Hydroxy-2,3,4,5-tetrahydrodipicolinate + NADH + H+ (R04198, EC 1.17.1.8). Catalysed by 4-hydroxy-tetrahydrodipicolinate reductase: dapB (QDY63_05135).
* (2S,4S)-4-Hydroxy-2,3,4,5-tetrahydrodipicolinate => 2,3,4,5-Tetrahydrodipicolinate. 2,3,4,5-Tetrahydrodipicolinate + NADP+ + H2O <=> (2S,4S)-4-Hydroxy-2,3,4,5-tetrahydrodipicolinate + NADPH + H+ (R04199, EC 1.17.1.8). Catalysed by 4-hydroxy-tetrahydrodipicolinate reductase: dapB.
* Tabtoxinine-beta-lactam => N1-Acetyl-tabtoxinine-beta-lactam. Acetyl-CoA + Tabtoxinine-beta-lactam <=> CoA + N1-Acetyl-tabtoxinine-beta-lactam (R10893, EC 2.3.1.-). Catalysed by acetyltransferase: QDY63_04235.

Other genes on the map:
* asd (QDY63_10445): (GenBank) aspartate-semialdehyde dehydrogenase [K00133; EC 1.2.1.11]
